Peroxisome - Aeromonas rivuli
KEGG pathway ariv04146
Organism: Aeromonas rivuli (Prokaryotes > Bacteria > other Gammaproteobacteria > Aeromonas)
The steps and any description are KEGG's general ones. This genome's genes are matched to them by orthology.
Class: Cellular Processes > Transport and catabolism

Genes:
- KYK33_09000: AMP-binding protein [K01897; EC 6.2.1.3]
- fadD (KYK33_10710): long-chain-fatty-acid--CoA ligase FadD [K01897; EC 6.2.1.3]
- KYK33_17065: long-chain fatty acid--CoA ligase [K01897; EC 6.2.1.3]
- nudC (KYK33_16830): NAD(+) diphosphatase [K03426; EC 3.6.1.22]
- icd (KYK33_13545): NADP-dependent isocitrate dehydrogenase [K00031; EC 1.1.1.42]
- KYK33_11455: hydroxymethylglutaryl-CoA lyase [K01640; EC 4.1.3.4]
- KYK33_18335: catalase [K03781; EC 1.11.1.6]
- KYK33_01650: superoxide dismutase [K04564; EC 1.15.1.1]
- sodB (KYK33_13680): superoxide dismutase [Fe] [K04564; EC 1.15.1.1]
